One subsystem of AGORA2 Parabacteroides goldsteinii CL02T12C30, a genome-scale metabolic model of Parabacteroides goldsteinii CL02T12C30, version 2.01: 564 reactions (part 3 of 3).
Reactions are grouped by the subsystem they have in other AGORA2 strains.

372. D-Methionine diffusion extracellular to periplasm
   D-Methionine [extracellular] <-> D-Methionine [periplasm]

373. D-methionine transport via ABC system, periplasmatic
   ATP [cytoplasm] + H2O [cytoplasm] + D-Methionine [periplasm] -> ADP [cytoplasm] + H+ [cytoplasm] + D-Methionine [cytoplasm] + phosphate [cytoplasm]

374. L-methionine diffusion extracellular to periplasm
   L-methionine [extracellular] <-> L-methionine [periplasm]

375. L-methionine transport via ABC system, periplasmatic
   ATP [cytoplasm] + H2O [cytoplasm] + L-methionine [periplasm] -> ADP [cytoplasm] + H+ [cytoplasm] + L-methionine [cytoplasm] + phosphate [cytoplasm]

376. L-methionine reversible transport via proton symport, periplasmatic
   H+ [periplasm] + L-methionine [periplasm] <-> H+ [cytoplasm] + L-methionine [cytoplasm]

377. magnesium diffusion extracellular to periplasm
   magnesium [extracellular] <-> magnesium [periplasm]

378. magnesium transport via ABC system, periplasmatic
   ATP [cytoplasm] + H2O [cytoplasm] + magnesium [periplasm] -> ADP [cytoplasm] + H+ [cytoplasm] + magnesium [cytoplasm] + phosphate [cytoplasm]

379. magnesium transport in/out via permease (no H+), periplasmatic
   magnesium [cytoplasm] <-> magnesium [periplasm]

380. Misonidazole Glucuronide diffusion extracellular to periplasm
   Misonidazole Glucuronide [extracellular] <-> Misonidazole Glucuronide [periplasm]

381. Misonidazole diffusion extracellular to periplasm
   Misonidazole [extracellular] <-> Misonidazole [periplasm]

382. Menaquinone Secretion/ Uptake (Menaquinone 8), periplasmatic
   Menaquinone 8 [cytoplasm] <-> Menaquinone 8 [periplasm]

383. Menaquinone 8 diffusion extracellular to periplasm
   Menaquinone 8 [extracellular] <-> Menaquinone 8 [periplasm]

384. Mn2+ diffusion extracellular to periplasm
   Mn2+ [extracellular] <-> Mn2+ [periplasm]

385. manganese transport in via proton symport, periplasmatic
   H+ [periplasm] + Mn2+ [periplasm] -> H+ [cytoplasm] + Mn2+ [cytoplasm]

386. Morphine 3-Glucuronide diffusion extracellular to periplasm
   Morphine 3-Glucuronide [extracellular] <-> Morphine 3-Glucuronide [periplasm]

387. Morphine 6-Glucuronide diffusion extracellular to periplasm
   Morphine 6-Glucuronide [extracellular] <-> Morphine 6-Glucuronide [periplasm]

388. Morphine diffusion extracellular to periplasm
   Morphine [extracellular] <-> Morphine [periplasm]

389. Metronidazole Beta-D-Glucuronide diffusion extracellular to periplasm
   Metronidazole Beta-D-Glucuronide [extracellular] <-> Metronidazole Beta-D-Glucuronide [periplasm]

390. Metronidazole diffusion extracellular to periplasm
   Metronidazole [extracellular] <-> Metronidazole [periplasm]

391. Sodium diffusion extracellular to periplasm
   Sodium [extracellular] <-> Sodium [periplasm]

392. Sodium Proton Antiporter (H:Na Is 1:1), periplasmatic
   H+ [periplasm] + Sodium [cytoplasm] <-> H+ [cytoplasm] + Sodium [periplasm]

393. Nitrosochloramphenicol diffusion extracellular to periplasm
   Nitrosochloramphenicol [extracellular] <-> Nitrosochloramphenicol [periplasm]

394. Nitrosochloramphenicol transport, reversible, hypothetical reaction, periplasmatic
   Nitrosochloramphenicol [periplasm] <-> Nitrosochloramphenicol [cytoplasm]

395. Transport of Ammonium ion, periplasmatic
   Ammonium [periplasm] <-> Ammonium [cytoplasm]

396. Ammonium diffusion extracellular to periplasm
   Ammonium [extracellular] <-> Ammonium [periplasm]

397. Nitrite diffusion extracellular to periplasm
   Nitrite [extracellular] <-> Nitrite [periplasm]

398. Nitrate diffusion extracellular to periplasm
   Nitrate [extracellular] <-> Nitrate [periplasm]

399. Nisoldipine (M5) Glucuronide diffusion extracellular to periplasm
   Nisoldipine (M5) Glucuronide [extracellular] <-> Nisoldipine (M5) Glucuronide [periplasm]

400. Nisoldipine (M5) diffusion extracellular to periplasm
   Nisoldipine (M5) [extracellular] <-> Nisoldipine (M5) [periplasm]

401. Norverapamil Glucuronide diffusion extracellular to periplasm
   Norverapamil Glucuronide [extracellular] <-> Norverapamil Glucuronide [periplasm]

402. Norverapamil diffusion extracellular to periplasm
   Norverapamil [extracellular] <-> Norverapamil [periplasm]

403. Nitrazepam, Benzalin, Neozepam diffusion extracellular to periplasm
   Nitrazepam, Benzalin, Neozepam [extracellular] <-> Nitrazepam, Benzalin, Neozepam [periplasm]

404. Nitrazepam transport, reversible, hypothetical reaction, periplasmatic
   Nitrazepam, Benzalin, Neozepam [periplasm] <-> Nitrazepam, Benzalin, Neozepam [cytoplasm]

405. N-Hydroxylated Phenacetin Glucuronide diffusion extracellular to periplasm
   N-Hydroxylated Phenacetin Glucuronide [extracellular] <-> N-Hydroxylated Phenacetin Glucuronide [periplasm]

406. N-Hydroxylated Phenacetin diffusion extracellular to periplasm
   N-Hydroxylated Phenacetin [extracellular] <-> N-Hydroxylated Phenacetin [periplasm]

407. O2 transport in via diffusion, periplasmatic
   O2 [periplasm] -> O2 [cytoplasm]

408. O2 diffusion extracellular to periplasm
   O2 [extracellular] <-> O2 [periplasm]

409. O-Desmethylepigalantamine Glucuronide diffusion extracellular to periplasm
   O-Desmethylepigalantamine Glucuronide [extracellular] <-> O-Desmethylepigalantamine Glucuronide [periplasm]

410. O-Desmethylepigalantamine diffusion extracellular to periplasm
   O-Desmethylepigalantamine [extracellular] <-> O-Desmethylepigalantamine [periplasm]

411. O-Desmethylgalantamine Glucuronide diffusion extracellular to periplasm
   O-Desmethylgalantamine Glucuronide [extracellular] <-> O-Desmethylgalantamine Glucuronide [periplasm]

412. O-Desmethylgalantamine diffusion extracellular to periplasm
   O-Desmethylgalantamine [extracellular] <-> O-Desmethylgalantamine [periplasm]

413. Etravarine Monohydroxylated Glucuronide (M7) diffusion extracellular to periplasm
   Etravarine Monohydroxylated Glucuronide (M7) [extracellular] <-> Etravarine Monohydroxylated Glucuronide (M7) [periplasm]

414. Etravarine Monohydroxylated (M1, M2, M3) diffusion extracellular to periplasm
   Etravarine Monohydroxylated (M1, M2, M3) [extracellular] <-> Etravarine Monohydroxylated (M1, M2, M3) [periplasm]

415. Phenobarbital O-Glucuronide diffusion extracellular to periplasm
   Phenobarbital O-Glucuronide [extracellular] <-> Phenobarbital O-Glucuronide [periplasm]

416. P-Hydroxyphenobarbital diffusion extracellular to periplasm
   P-Hydroxyphenobarbital [extracellular] <-> P-Hydroxyphenobarbital [periplasm]

417. Lead diffusion extracellular to periplasm
   Lead [extracellular] <-> Lead [periplasm]

418. Lead (Pb+2) ABC transporter, periplasmatic
   ATP [cytoplasm] + H2O [cytoplasm] + Lead [cytoplasm] -> ADP [cytoplasm] + H+ [cytoplasm] + Lead [periplasm] + phosphate [cytoplasm]

419. Protoheme diffusion extracellular to periplasm
   Protoheme [extracellular] <-> Protoheme [periplasm]

420. Heme transport via ABC system, periplasmatic
   ATP [cytoplasm] + H2O [cytoplasm] + Protoheme [periplasm] -> ADP [cytoplasm] + H+ [cytoplasm] + Protoheme [cytoplasm] + phosphate [cytoplasm]

421. 3-(3-Hydroxyphenyl)Propionate Glucuronide diffusion extracellular to periplasm
   3-(3-Hydroxyphenyl)Propionate Glucuronide [extracellular] <-> 3-(3-Hydroxyphenyl)Propionate Glucuronide [periplasm]

422. p-hydroxyphenylpropionic acid diffusion extracellular to periplasm
   p-hydroxyphenylpropionic acid [extracellular] <-> p-hydroxyphenylpropionic acid [periplasm]

423. Phenacetin Glucuronide diffusion extracellular to periplasm
   Phenacetin Glucuronide [extracellular] <-> Phenacetin Glucuronide [periplasm]

424. Pimelate diffusion extracellular to periplasm
   Pimelate [extracellular] <-> Pimelate [periplasm]

425. pimelate transport via diffusion, reversible, periplasmatic
   Pimelate [periplasm] <-> Pimelate [cytoplasm]

426. phosphate transport via ABC system, periplasmatic
   ATP [cytoplasm] + H2O [cytoplasm] + phosphate [periplasm] -> ADP [cytoplasm] + H+ [cytoplasm] + 2 phosphate [cytoplasm]

427. PIt6b irreversible, periplasmatic
   H+ [periplasm] + phosphate [periplasm] -> H+ [cytoplasm] + phosphate [cytoplasm]

428. PIt7ir, periplasmatic
   3 Sodium [periplasm] + phosphate [periplasm] -> 3 Sodium [cytoplasm] + phosphate [cytoplasm]

429. hydrogenphosphate diffusion extracellular to periplasm
   phosphate [extracellular] <-> phosphate [periplasm]

430. Propionate transport via proton symport reversible, periplasmatic
   H+ [cytoplasm] + Propionate [cytoplasm] <-> H+ [periplasm] + Propionate [periplasm]

431. propionate diffusion extracellular to periplasm
   Propionate [extracellular] <-> Propionate [periplasm]

432. Diphosphate export via proton symport, periplasmatic
   H+ [cytoplasm] + Diphosphate [cytoplasm] -> H+ [periplasm] + Diphosphate [periplasm]

433. Diphosphate diffusion extracellular to periplasm
   Diphosphate [extracellular] <-> Diphosphate [periplasm]

434. Probenecid Acyl Beta-D-Glucuronide diffusion extracellular to periplasm
   Probenecid Acyl Beta-D-Glucuronide [extracellular] <-> Probenecid Acyl Beta-D-Glucuronide [periplasm]

435. Probenecid diffusion extracellular to periplasm
   Probenecid [extracellular] <-> Probenecid [periplasm]

436. Prontosil Glucuronide diffusion extracellular to periplasm
   Prontosil Glucuronide [extracellular] <-> Prontosil Glucuronide [periplasm]

437. Prontosil diffusion extracellular to periplasm
   Prontosil [extracellular] <-> Prontosil [periplasm]

438. Propranolol Glucuronide diffusion extracellular to periplasm
   Propranolol Glucuronide [extracellular] <-> Propranolol Glucuronide [periplasm]

439. Propranolol diffusion extracellular to periplasm
   Propranolol [extracellular] <-> Propranolol [periplasm]

440. L-proline diffusion extracellular to periplasm
   L-proline [extracellular] <-> L-proline [periplasm]

441. proline transporter, periplasmatic
   Sodium [periplasm] + L-proline [periplasm] <-> Sodium [cytoplasm] + L-proline [cytoplasm]

442. Paroxetine Mii Glucuronide diffusion extracellular to periplasm
   Paroxetine Mii Glucuronide [extracellular] <-> Paroxetine Mii Glucuronide [periplasm]

443. Paroxetine Mii diffusion extracellular to periplasm
   Paroxetine Mii [extracellular] <-> Paroxetine Mii [periplasm]

444. Paroxetine Mi Glucuronide diffusion extracellular to periplasm
   Paroxetine Mi Glucuronide [extracellular] <-> Paroxetine Mi Glucuronide [periplasm]

445. Paroxetine Mi diffusion extracellular to periplasm
   Paroxetine Mi [extracellular] <-> Paroxetine Mi [periplasm]

446. Putrescine diffusion extracellular to periplasm
   Putrescine [extracellular] <-> Putrescine [periplasm]

447. Putrescine-ABC transport, periplasmatic, EC 3.6.3.31
   ATP [cytoplasm] + H2O [cytoplasm] + Putrescine [periplasm] -> ADP [cytoplasm] + H+ [cytoplasm] + phosphate [cytoplasm] + Putrescine [cytoplasm]

448. pitavastatin-glucuronide diffusion extracellular to periplasm
   pitavastatin-glucuronide [extracellular] <-> pitavastatin-glucuronide [periplasm]

449. pitavastatin diffusion extracellular to periplasm
   pitavastatin [extracellular] <-> pitavastatin [periplasm]

450. pravastatin glucuronide diffusion extracellular to periplasm
   pravastatin glucuronide [extracellular] <-> pravastatin glucuronide [periplasm]

451. pravastatin diffusion extracellular to periplasm
   pravastatin [extracellular] <-> pravastatin [periplasm]

452. Lactam N-Glucuronide Of R406 diffusion extracellular to periplasm
   Lactam N-Glucuronide Of R406 [extracellular] <-> Lactam N-Glucuronide Of R406 [periplasm]

453. R406 diffusion extracellular to periplasm
   R406 [extracellular] <-> R406 [periplasm]

454. Glucuronide R529 diffusion extracellular to periplasm
   Glucuronide R529 [extracellular] <-> Glucuronide R529 [periplasm]

455. R529 diffusion extracellular to periplasm
   R529 [extracellular] <-> R529 [periplasm]

456. R788 (Fostamatinib) diffusion extracellular to periplasm
   R788 (Fostamatinib) [extracellular] <-> R788 (Fostamatinib) [periplasm]

457. Raffinose diffusion extracellular to periplasm
   Raffinose [extracellular] <-> Raffinose [periplasm]

458. raffinose transport via ABC system (import), periplasmatic
   ATP [cytoplasm] + H2O [cytoplasm] + Raffinose [periplasm] -> ADP [cytoplasm] + H+ [cytoplasm] + phosphate [cytoplasm] + Raffinose [cytoplasm]

459. regorafenib-N-β-glucuronide diffusion extracellular to periplasm
   regorafenib-N-β-glucuronide [extracellular] <-> regorafenib-N-β-glucuronide [periplasm]

460. Regorafenib diffusion extracellular to periplasm
   Regorafenib [extracellular] <-> Regorafenib [periplasm]

461. Repaglinide Acyl-Beta-D-Glucuronide diffusion extracellular to periplasm
   Repaglinide Acyl-Beta-D-Glucuronide [extracellular] <-> Repaglinide Acyl-Beta-D-Glucuronide [periplasm]

462. Repaglinide diffusion extracellular to periplasm
   Repaglinide [extracellular] <-> Repaglinide [periplasm]

463. L-Rhamnose diffusion extracellular to periplasm
   L-Rhamnose [extracellular] <-> L-Rhamnose [periplasm]

464. L-rhamnose transport via proton symport, periplasmatic
   H+ [periplasm] + L-Rhamnose [periplasm] <-> H+ [cytoplasm] + L-Rhamnose [cytoplasm]

465. SKF 104557 Carbamyl Glucuronide diffusion extracellular to periplasm
   SKF 104557 Carbamyl Glucuronide [extracellular] <-> SKF 104557 Carbamyl Glucuronide [periplasm]

466. SKF 104557  (N-Despropyl Ropinirole) diffusion extracellular to periplasm
   SKF 104557 (N-Despropyl Ropinirole) [extracellular] <-> SKF 104557 (N-Despropyl Ropinirole) [periplasm]

467. SKF 96990 Glucuronide diffusion extracellular to periplasm
   SKF 96990 Glucuronide [extracellular] <-> SKF 96990 Glucuronide [periplasm]

468. SKF 96990 diffusion extracellular to periplasm
   SKF 96990 [extracellular] <-> SKF 96990 [periplasm]

469. SKF 89124 Glucuronide diffusion extracellular to periplasm
   SKF 89124 Glucuronide [extracellular] <-> SKF 89124 Glucuronide [periplasm]

470. Hydroxy Ropinirole diffusion extracellular to periplasm
   Hydroxy Ropinirole [extracellular] <-> Hydroxy Ropinirole [periplasm]

471. rosuvastatin-glucuronide diffusion extracellular to periplasm
   rosuvastatin-glucuronide [extracellular] <-> rosuvastatin-glucuronide [periplasm]

472. rosuvastatin diffusion extracellular to periplasm
   rosuvastatin [extracellular] <-> rosuvastatin [periplasm]

473. Sb-611855 (Intermediate Of M3) diffusion extracellular to periplasm
   Sb-611855 (Intermediate Of M3) [extracellular] <-> Sb-611855 (Intermediate Of M3) [periplasm]

474. Sb_Y (Intermediate Of M4) diffusion extracellular to periplasm
   Sb_Y (Intermediate Of M4) [extracellular] <-> Sb_Y (Intermediate Of M4) [periplasm]

475. SCH 488128 diffusion extracellular to periplasm
   SCH 488128 [extracellular] <-> SCH 488128 [periplasm]

476. SCH 57871 Glucuronide diffusion extracellular to periplasm
   SCH 57871 Glucuronide [extracellular] <-> SCH 57871 Glucuronide [periplasm]

477. SCH 57871 diffusion extracellular to periplasm
   SCH 57871 [extracellular] <-> SCH 57871 [periplasm]

478. L-serine diffusion extracellular to periplasm
   L-serine [extracellular] <-> L-serine [periplasm]

479. L-serine reversible transport via proton symport, periplasmatic
   H+ [periplasm] + L-serine [periplasm] <-> H+ [cytoplasm] + L-serine [cytoplasm]

480. Nw 1689 Acyl Glucuronide diffusion extracellular to periplasm
   Nw 1689 Acyl Glucuronide [extracellular] <-> Nw 1689 Acyl Glucuronide [periplasm]

481. Nw 1689 (N-Dealkylated Safinamide) diffusion extracellular to periplasm
   Nw 1689 (N-Dealkylated Safinamide) [extracellular] <-> Nw 1689 (N-Dealkylated Safinamide) [periplasm]

482. Sulfathiazole Glucuronide diffusion extracellular to periplasm
   Sulfathiazole Glucuronide [extracellular] <-> Sulfathiazole Glucuronide [periplasm]

483. Sulfathiazole diffusion extracellular to periplasm
   Sulfathiazole [extracellular] <-> Sulfathiazole [periplasm]

484. Siroheme diffusion extracellular to periplasm
   Siroheme [extracellular] <-> Siroheme [periplasm]

485. Siroheme transport via ABC system, periplasmatic
   ATP [cytoplasm] + H2O [cytoplasm] + Siroheme [periplasm] -> ADP [cytoplasm] + H+ [cytoplasm] + phosphate [cytoplasm] + Siroheme [cytoplasm]

486. simvastatin-acyl-glucuronide diffusion extracellular to periplasm
   simvastatin-acyl-glucuronide [extracellular] <-> simvastatin-acyl-glucuronide [periplasm]

487. 2-Sulfamoylacetylphenol Glucuronide diffusion extracellular to periplasm
   2-Sulfamoylacetylphenol Glucuronide [extracellular] <-> 2-Sulfamoylacetylphenol Glucuronide [periplasm]

488. 2-Sulfamoylacetylphenol diffusion extracellular to periplasm
   2-Sulfamoylacetylphenol [extracellular] <-> 2-Sulfamoylacetylphenol [periplasm]

489. simvastatin dihydroxy acid form diffusion extracellular to periplasm
   simvastatin dihydroxy acid form [extracellular] <-> simvastatin dihydroxy acid form [periplasm]

490. SN38 glucuronide diffusion extracellular to periplasm
   SN38 glucuronide [extracellular] <-> SN38 glucuronide [periplasm]

491. SN-38 diffusion extracellular to periplasm
   SN-38 [extracellular] <-> SN-38 [periplasm]

492. sulfate diffusion extracellular to periplasm
   sulfate [extracellular] <-> sulfate [periplasm]

493. sulfate transport in via proton symport, periplasmatic
   H+ [periplasm] + sulfate [periplasm] <-> H+ [cytoplasm] + sulfate [cytoplasm]

494. Spermidine diffusion extracellular to periplasm
   Spermidine [extracellular] <-> Spermidine [periplasm]

495. spermidine transport via ABC system, periplasmatic, EC 3.6.3.31
   ATP [cytoplasm] + H2O [cytoplasm] + Spermidine [periplasm] -> ADP [cytoplasm] + H+ [cytoplasm] + phosphate [cytoplasm] + Spermidine [cytoplasm]

496. Sulfinpyrazone Glucuronide diffusion extracellular to periplasm
   Sulfinpyrazone Glucuronide [extracellular] <-> Sulfinpyrazone Glucuronide [periplasm]

497. Sulfinpyrazone Sulfone Glucuronide diffusion extracellular to periplasm
   Sulfinpyrazone Sulfone Glucuronide [extracellular] <-> Sulfinpyrazone Sulfone Glucuronide [periplasm]

498. Sulfinpyrazone Sulfone diffusion extracellular to periplasm
   Sulfinpyrazone Sulfone [extracellular] <-> Sulfinpyrazone Sulfone [periplasm]

499. Sulfinpyrazone diffusion extracellular to periplasm
   Sulfinpyrazone [extracellular] <-> Sulfinpyrazone [periplasm]

500. Sorivudine diffusion extracellular to periplasm
   Sorivudine [extracellular] <-> Sorivudine [periplasm]

501. Sorivudine transport in via proton symport, periplasmatic
   H+ [periplasm] + Sorivudine [periplasm] -> H+ [cytoplasm] + Sorivudine [cytoplasm]

502. Sitagliptin M3 (Ether Glucuronide Conjugate Of A Hydroxylated Derivative) diffusion extracellular to periplasm
   Sitagliptin M3 (Ether Glucuronide Conjugate Of A Hydroxylated Derivative) [extracellular] <-> Sitagliptin M3 (Ether Glucuronide Conjugate Of A Hydroxylated Derivative) [periplasm]

503. Sitagliptin M4 (N-Carbomyl Glucuronide Conjugate) diffusion extracellular to periplasm
   Sitagliptin M4 (N-Carbomyl Glucuronide Conjugate) [extracellular] <-> Sitagliptin M4 (N-Carbomyl Glucuronide Conjugate) [periplasm]

504. Sitagliptin diffusion extracellular to periplasm
   Sitagliptin [extracellular] <-> Sitagliptin [periplasm]

505. Succinate diffusion extracellular to periplasm
   Succinate [extracellular] <-> Succinate [periplasm]

506. succinate transport via proton symport, periplasmatic
   H+ [periplasm] + Succinate [periplasm] <-> H+ [cytoplasm] + Succinate [cytoplasm]

507. Sucrose diffusion extracellular to periplasm
   Sucrose [extracellular] <-> Sucrose [periplasm]

508. sucrose transport in via proton symport, periplasmatic
   H+ [periplasm] + Sucrose [periplasm] -> H+ [cytoplasm] + Sucrose [cytoplasm]

509. S-4-Hydroxywarfarin Glucuronate diffusion extracellular to periplasm
   S-4-Hydroxywarfarin Glucuronate [extracellular] <-> S-4-Hydroxywarfarin Glucuronate [periplasm]

510. S-4-Hydroxywarfarin diffusion extracellular to periplasm
   S-4-Hydroxywarfarin [extracellular] <-> S-4-Hydroxywarfarin [periplasm]

511. S-6-Hydroxywarfarin Glucuronate diffusion extracellular to periplasm
   S-6-Hydroxywarfarin Glucuronate [extracellular] <-> S-6-Hydroxywarfarin Glucuronate [periplasm]

512. S-6-Hydroxywarfarin diffusion extracellular to periplasm
   S-6-Hydroxywarfarin [extracellular] <-> S-6-Hydroxywarfarin [periplasm]

513. N-(2-Methyl-3-Chlorophenyl)-Anthranilic Acid diffusion extracellular to periplasm
   N-(2-Methyl-3-Chlorophenyl)-Anthranilic Acid [extracellular] <-> N-(2-Methyl-3-Chlorophenyl)-Anthranilic Acid [periplasm]

514. Taurine diffusion extracellular to periplasm
   Taurine [extracellular] <-> Taurine [periplasm]

515. taurine transport via ABC system, periplasmatic, EC 3.6.3.36
   ATP [cytoplasm] + H2O [cytoplasm] + Taurine [periplasm] -> ADP [cytoplasm] + H+ [cytoplasm] + phosphate [cytoplasm] + Taurine [cytoplasm]

516. Taurocholate diffusion extracellular to periplasm
   taurocholate [extracellular] <-> taurocholate [periplasm]

517. taurochenodeoxycholate diffusion extracellular to periplasm
   taurochenodeoxycholate [extracellular] <-> taurochenodeoxycholate [periplasm]

518. Taurodeoxycholic acid diffusion extracellular to periplasm
   Taurodeoxycholic acid [extracellular] <-> Taurodeoxycholic acid [periplasm]

519. Troglitazone Glucuronide diffusion extracellular to periplasm
   Troglitazone Glucuronide [extracellular] <-> Troglitazone Glucuronide [periplasm]

520. Troglitazone diffusion extracellular to periplasm
   Troglitazone [extracellular] <-> Troglitazone [periplasm]

521. thiomethyl-sulphoxide-conjugate-acetaminophen diffusion extracellular to periplasm
   thiomethyl-sulphoxide-conjugate-acetaminophen [extracellular] <-> thiomethyl-sulphoxide-conjugate-acetaminophen [periplasm]

522. Thymidine diffusion extracellular to periplasm
   Thymidine [extracellular] <-> Thymidine [periplasm]

523. Thymidine Transport in via Proton Symport Reversible, periplasmatic
   H+ [periplasm] + Thymidine [periplasm] <-> H+ [cytoplasm] + Thymidine [cytoplasm]

524. Tolfenamic Acid 1A diffusion extracellular to periplasm
   Tolfenamic Acid 1A [extracellular] <-> Tolfenamic Acid 1A [periplasm]

525. Tolfenamic Acid 1B diffusion extracellular to periplasm
   Tolfenamic Acid 1B [extracellular] <-> Tolfenamic Acid 1B [periplasm]

526. Tolfenamic Acid 1X diffusion extracellular to periplasm
   Tolfenamic Acid 1X [extracellular] <-> Tolfenamic Acid 1X [periplasm]

527. Tolfenamic Acid 2A diffusion extracellular to periplasm
   Tolfenamic Acid 2A [extracellular] <-> Tolfenamic Acid 2A [periplasm]

528. Tolfenamic Acid 2 diffusion extracellular to periplasm
   Tolfenamic Acid 2 [extracellular] <-> Tolfenamic Acid 2 [periplasm]

529. Tolfenamic Acid 3 diffusion extracellular to periplasm
   Tolfenamic Acid 3 [extracellular] <-> Tolfenamic Acid 3 [periplasm]

530. Tolfenamic Acid 4 diffusion extracellular to periplasm
   Tolfenamic Acid 4 [extracellular] <-> Tolfenamic Acid 4 [periplasm]

531. N-(2-Hydroxymethyl-3-Chlorophenyl)-Anthranilic Acid  diffusion extracellular to periplasm
   N-(2-Hydroxymethyl-3-Chlorophenyl)-Anthranilic Acid [extracellular] <-> N-(2-Hydroxymethyl-3-Chlorophenyl)-Anthranilic Acid [periplasm]

532. N-(2-Hydroxymethyl-3-Chloro-4-Hydroxyphenyl)-Anthranilic Acid  diffusion extracellular to periplasm
   N-(2-Hydroxymethyl-3-Chloro-4-Hydroxyphenyl)-Anthranilic Acid [extracellular] <-> N-(2-Hydroxymethyl-3-Chloro-4-Hydroxyphenyl)-Anthranilic Acid [periplasm]

533. N-(2-Formyl-3-Chlorophenyl) Anthranilic Acid  diffusion extracellular to periplasm
   N-(2-Formyl-3-Chlorophenyl) Anthranilic Acid [extracellular] <-> N-(2-Formyl-3-Chlorophenyl) Anthranilic Acid [periplasm]

534. Tolfenamic Acid M4A diffusion extracellular to periplasm
   Tolfenamic Acid M4A [extracellular] <-> Tolfenamic Acid M4A [periplasm]

535. N-(2-Methyl-3- Chloro-4-Hydroxyphenyl)-Anthranilic Acid  diffusion extracellular to periplasm
   N-(2-Methyl-3- Chloro-4-Hydroxyphenyl)-Anthranilic Acid [extracellular] <-> N-(2-Methyl-3- Chloro-4-Hydroxyphenyl)-Anthranilic Acid [periplasm]

536. Tolfenamic Acid M5A diffusion extracellular to periplasm
   Tolfenamic Acid M5A [extracellular] <-> Tolfenamic Acid M5A [periplasm]

537. Tolfenamic Acid M5B diffusion extracellular to periplasm
   Tolfenamic Acid M5B [extracellular] <-> Tolfenamic Acid M5B [periplasm]

538. N-(2-Methyl-3-Chloro-5-Hydroxyphenyl)-Anthranilic Acid  diffusion extracellular to periplasm
   N-(2-Methyl-3-Chloro-5-Hydroxyphenyl)-Anthranilic Acid [extracellular] <-> N-(2-Methyl-3-Chloro-5-Hydroxyphenyl)-Anthranilic Acid [periplasm]

539. N-(2-Carboxy-3-Chlorophenyl)-Anthranilic Acid  diffusion extracellular to periplasm
   N-(2-Carboxy-3-Chlorophenyl)-Anthranilic Acid [extracellular] <-> N-(2-Carboxy-3-Chlorophenyl)-Anthranilic Acid [periplasm]

540. N-(2-Methyl-3-Chloro-4-Metoxyphenyl)-Anthranilic Acid  diffusion extracellular to periplasm
   N-(2-Methyl-3-Chloro-4-Metoxyphenyl)-Anthranilic Acid [extracellular] <-> N-(2-Methyl-3-Chloro-4-Metoxyphenyl)-Anthranilic Acid [periplasm]

541. Tolfenamic Acid diffusion extracellular to periplasm
   Tolfenamic Acid [extracellular] <-> Tolfenamic Acid [periplasm]

542. Telmisartan Glucuronide diffusion extracellular to periplasm
   Telmisartan Glucuronide [extracellular] <-> Telmisartan Glucuronide [periplasm]

543. Telmisartan diffusion extracellular to periplasm
   Telmisartan [extracellular] <-> Telmisartan [periplasm]

544. thiomethyl-conjugate-acetaminophen diffusion extracellular to periplasm
   thiomethyl-conjugate-acetaminophen [extracellular] <-> thiomethyl-conjugate-acetaminophen [periplasm]

545. Tolcapone N-Acetyl Amino Glucuronide diffusion extracellular to periplasm
   Tolcapone N-Acetyl Amino Glucuronide [extracellular] <-> Tolcapone N-Acetyl Amino Glucuronide [periplasm]

546. Tolcapone N-Acetyl Amino Metabolite diffusion extracellular to periplasm
   Tolcapone N-Acetyl Amino Metabolite [extracellular] <-> Tolcapone N-Acetyl Amino Metabolite [periplasm]

547. Tolcapone Amine Glucuronide diffusion extracellular to periplasm
   Tolcapone Amine Glucuronide [extracellular] <-> Tolcapone Amine Glucuronide [periplasm]

548. Tolcapone Amine Derivative diffusion extracellular to periplasm
   Tolcapone Amine Derivative [extracellular] <-> Tolcapone Amine Derivative [periplasm]

549. Tolcapone 3-Beta-D-Glucuronide diffusion extracellular to periplasm
   Tolcapone 3-Beta-D-Glucuronide [extracellular] <-> Tolcapone 3-Beta-D-Glucuronide [periplasm]

550. Tolcapone diffusion extracellular to periplasm
   Tolcapone [extracellular] <-> Tolcapone [periplasm]

551. Tempol Hydroxylamine diffusion extracellular to periplasm
   Tempol Hydroxylamine [extracellular] <-> Tempol Hydroxylamine [periplasm]

552. Tempol 1-O-Glucuronide And 4-O-Glucoside diffusion extracellular to periplasm
   Tempol 1-O-Glucuronide And 4-O-Glucoside [extracellular] <-> Tempol 1-O-Glucuronide And 4-O-Glucoside [periplasm]

553. Tempol 4-O-Glucuronide diffusion extracellular to periplasm
   Tempol 4-O-Glucuronide [extracellular] <-> Tempol 4-O-Glucuronide [periplasm]

554. Tempol 4-O-Glucoside diffusion extracellular to periplasm
   Tempol 4-O-Glucoside [extracellular] <-> Tempol 4-O-Glucoside [periplasm]

555. thiomethyl-sulphoxide-acetaminophen-glucuronide diffusion extracellular to periplasm
   thiomethyl-sulphoxide-acetaminophen-glucuronide [extracellular] <-> thiomethyl-sulphoxide-acetaminophen-glucuronide [periplasm]

556. uracil diffusion extracellular to periplasm
   uracil [extracellular] <-> uracil [periplasm]

557. uracil transport in via proton symport, periplasmatic
   H+ [periplasm] + uracil [periplasm] -> H+ [cytoplasm] + uracil [cytoplasm]

558. Uridine diffusion extracellular to periplasm
   Uridine [extracellular] <-> Uridine [periplasm]

559. Uridine Transport in via Proton Symport Reversible, periplasmatic
   H+ [periplasm] + Uridine [periplasm] <-> H+ [cytoplasm] + Uridine [cytoplasm]

560. Xanthine diffusion extracellular to periplasm
   Xanthine [extracellular] <-> Xanthine [periplasm]

561. xanthine transport in via proton symport, periplasmatic
   H+ [periplasm] + Xanthine [periplasm] -> H+ [cytoplasm] + Xanthine [cytoplasm]

562. aldehydo-D-xylose diffusion extracellular to periplasm
   aldehydo-D-xylose [extracellular] <-> aldehydo-D-xylose [periplasm]

563. D-xylose transport via ABC system, periplasmatic
   ATP [cytoplasm] + H2O [cytoplasm] + aldehydo-D-xylose [periplasm] -> ADP [cytoplasm] + H+ [cytoplasm] + phosphate [cytoplasm] + aldehydo-D-xylose [cytoplasm]

564. D-Xylose Reversible Transport, periplasmatic
   aldehydo-D-xylose [periplasm] <-> aldehydo-D-xylose [cytoplasm]

Subsystem: Transport, periplasmatic